S-adenosylmethioninamine biosynthesis in Thiobaca trueperi

Class: Amine and polyamine biosynthesis. Proteins placed by automatic annotation (unreviewed entries).

Sub-pathway: S-adenosylmethioninamine from S-adenosyl-L-methionine
Step 1 of 1: adenosylmethionine decarboxylase (EC 4.1.1.50). Genes: speD (EDC35_11262, A0A4R3MWQ7)
  S-adenosyl-L-methionine + H(+) = S-adenosyl 3-(methylsulfanyl)propylamine + CO2 [RHEA:15981]
